Translation factors in Pirellulimonas nuda Pla175

Genome GCF_007750855.1 (Planctomycetota); 11 of 21 orthologous groups present.

- SUI1, Translation initiation factor 1 (eIF-1/SUI1) (COG0023): Pla175_RS15255 (WP_145286749.1, 119 aa)
- TufA, Translation elongation factor EF-Tu, a GTPase (COG0050): Pla175_RS23890 (WP_145291523.1, 399 aa)
- Pth, Peptidyl-tRNA hydrolase (COG0193; EC 3.1.1.29): Pla175_RS05845 (WP_145282042.1, 185 aa)
  an N-acyl-L-alpha-aminoacyl-tRNA + H2O = an N-acyl-L-amino acid + a tRNA + H(+)
- PrfA, Protein chain release factor RF1 (COG0216): Pla175_RS06050 (WP_145282126.1, 357 aa)
- Efp, Translation elongation factor P (EF-P)/translation initiation factor 5A (eIF-5A) (COG0231): Pla175_RS02645 (WP_145281074.1, 194 aa), Pla175_RS07670 (WP_145282802.1, 187 aa)
- Tsf, Translation elongation factor EF-Ts (COG0264): Pla175_RS00535 (WP_145280267.1, 279 aa)
- InfC, Translation initiation factor IF-3 (COG0290): Pla175_RS25370 (WP_145291872.1, 178 aa)
- InfA, Translation initiation factor IF-1 (COG0361): Pla175_RS02590 (WP_145281058.1, 74 aa)
- FusA, Translation elongation factor EF-G, a GTPase (COG0480): Pla175_RS00880 (WP_145280395.1, 699 aa), Pla175_RS03155 (WP_145281246.1, 710 aa), Pla175_RS07130 (WP_145282586.1, 697 aa)
- InfB, Translation initiation factor IF-2, a GTPase (COG0532): Pla175_RS04480 (WP_145281496.1, 936 aa)
- PrfB, Protein chain release factor PrfB (COG1186): Pla175_RS08615 (WP_145283200.1, 142 aa), Pla175_RS17085 (WP_197526926.1, 164 aa), Pla175_RS25335 (WP_145292335.1, 386 aa)
Not found in this genome: SUI2 (COG1093), GCD2 (COG1184), eRF1 (COG1503), GCD7 (COG1601), TIF6 (COG1976), EFB1 (COG2092), SelB (COG3276), PrfC (COG4108), TEF1 (COG5256), GCD11 (COG5257)
